UMP biosynthesis via salvage pathway in Methylobacterium variabile

Class: Pyrimidine metabolism. Proteins placed by automatic annotation (unreviewed entries).

Sub-pathway: UMP from uracil
Step 1 of 1: uracil phosphoribosyltransferase (EC 2.4.2.9). Genes: upp (VQ02_09225, A0A0J6SXV1)
  UMP + diphosphate = 5-phospho-alpha-D-ribose 1-diphosphate + uracil [RHEA:13017]
